Path2Models BMID000000142021: Glycolysis / Gluconeogenesis
Organism: Pyrobaculum oguniense (strain DSM 13380 / JCM 10595 / TE7)
37 reactions and 42 genes.
The model assigns no subsystems; reactions are grouped by the KEGG pathway of their KEGG reaction, so a group may be only a fragment of its pathway. Arrows are two-way because the pipeline did not curate directions.

- D-fructofuranose 1,6-bisphosphate(4-) <=> D-glyceraldehyde 3-phosphate + glycerone phosphate in the intracellular. D-fructose-1,6-bisphosphate D-glyceraldehyde-3-phosphate-lyase (glycerone-phosphate-forming) (EC 4.1.2.13), encoded by Pogu_2343. KEGG R01068, R01070.
- glycerone phosphate <=> D-glyceraldehyde 3-phosphate in the intracellular. D-glyceraldehyde-3-phosphate aldose-ketose-isomerase (EC 5.3.1.1), encoded by Pogu_1730. KEGG R01015.
- H(+) + NADH(2-) + 3-phosphonato-D-glyceroyl phosphate(4-) <=> D-glyceraldehyde 3-phosphate + NAD(+) + phosphate in the intracellular. D-glyceraldehyde-3-phosphate:NAD+ oxidoreductase (phosphorylating) (EC 1.2.1.12, 1.2.1.13, 1.2.1.59), encoded by Pogu_1600. KEGG R01061.
- H(+) + 3-phosphonato-D-glyceroyl phosphate(4-) + NADPH <=> NADP(+) + D-glyceraldehyde 3-phosphate + phosphate in the intracellular. D-glyceraldehyde-3-phosphate:NADP+ oxidoreductase (phosphorylating) (EC 1.2.1.13, 1.2.1.59), encoded by Pogu_1600. KEGG R01063.
- 2 H(+) + 3-phospho-D-glycerate + 2 reduced ferredoxin <=> 2 oxidized ferredoxin + H2O + D-glyceraldehyde 3-phosphate in the intracellular. D-glyceraldehyde-3-phosphate:ferredoxin oxidoreductase (EC 1.2.7.5, 1.2.7.6), encoded by Pogu_2290 or Pogu_0032 or Pogu_0250 or Pogu_1085 or Pogu_2583. KEGG R07159.
- H2O + NADP(+) + D-glyceraldehyde 3-phosphate <=> 2 H(+) + 3-phospho-D-glycerate + NADPH in the intracellular. D-glyceraldehyde 3-phosphate:NADP+ oxidoreductase (EC 1.2.1.9), encoded by Pogu_0032 or Pogu_0250 or Pogu_1085 or Pogu_2290 or Pogu_2583. KEGG R01058.
- 3-phospho-D-glycerate <=> 2-phospho-D-glycerate in the intracellular. 2-Phospho-D-glycerate 2,3-phosphomutase (EC 5.4.2.1, 5.4.2.4), encoded by Pogu_0674. KEGG R01518.
- H2O + phosphoenolpyruvate <=> 2-phospho-D-glycerate in the intracellular. 2-phospho-D-glycerate hydro-lyase (phosphoenolpyruvate-forming) (EC 4.2.1.11), encoded by Pogu_2434. KEGG R00658.
- 3-phosphonato-D-glyceroyl phosphate(4-) + ADP <=> 3-phospho-D-glycerate + ATP in the intracellular. ATP:3-phospho-D-glycerate 1-phosphotransferase (EC 2.7.2.3), encoded by Pogu_1599. KEGG R01512.
- H(+) + CO(2) + reduced ferredoxin + acetyl-CoA(4-) <=> CoA + oxidized ferredoxin + pyruvate in the intracellular. pyruvate:ferredoxin 2-oxidoreductase (CoA-acetylating) (EC 1.2.7.-, 1.2.7.1), encoded by Pogu_0426 or Pogu_0427 or Pogu_0428 or Pogu_0429 or Pogu_2284 or Pogu_2285 or Pogu_2286 or Pogu_2287 or Pogu_1066 or Pogu_1068 or Pogu_1069. KEGG R01196.
- H(+) + H(+) + pyruvate + Thiamine diphosphate <=> CO(2) + 2-Hydroxyethyl-ThPP in the intracellular. pyruvate:thiamin diphosphate acetaldehydetransferase (decarboxylating) (EC 1.2.4.1, 2.2.1.6, 4.1.1.1), encoded by Pogu_1066 or Pogu_0410 or Pogu_0411 or Pogu_2595 or Pogu_1068 or Pogu_1069 or Pogu_0426 or Pogu_0427 or Pogu_0428 or Pogu_0429 or Pogu_2284 or Pogu_2285 or Pogu_2286 or Pogu_2287. KEGG R00014.
- H(+) + [Dihydrolipoyllysine-residue acetyltransferase] S-acetyldihydrolipoyllysine + Thiamine diphosphate <=> 2-Hydroxyethyl-ThPP + Enzyme N6-(lipoyl)lysine in the intracellular. R03270 (EC 1.2.4.1), encoded by Pogu_1066 or Pogu_1068 or Pogu_1069 or Pogu_0426 or Pogu_0427 or Pogu_0428 or Pogu_0429 or Pogu_2284 or Pogu_2285 or Pogu_2286 or Pogu_2287. KEGG R03270.
- H(+) + NADH(2-) + Enzyme N6-(lipoyl)lysine <=> dihydrolipoylprotein + NAD(+) in the intracellular. enzyme N6-(dihydrolipoyl)lysine:NAD+ oxidoreductase (EC 1.8.1.4), encoded by Pogu_1069 or Pogu_0972 or Pogu_0973 or Pogu_2345 or Pogu_2346 or Pogu_1066 or Pogu_1068 or Pogu_0426 or Pogu_0427 or Pogu_0428 or Pogu_0429 or Pogu_2284 or Pogu_2285 or Pogu_2286 or Pogu_2287. KEGG R07618.
- dihydrolipoylprotein + acetyl-CoA(4-) <=> CoA + [Dihydrolipoyllysine-residue acetyltransferase] S-acetyldihydrolipoyllysine in the intracellular. acetyl-CoA:enzyme N6-(dihydrolipoyl)lysine S-acetyltransferase (EC 2.3.1.12), encoded by Pogu_1068 or Pogu_1066 or Pogu_1069 or Pogu_0426 or Pogu_0427 or Pogu_0428 or Pogu_0429 or Pogu_2284 or Pogu_2285 or Pogu_2286 or Pogu_2287. KEGG R02569.
- H(+) + NADH(2-) + acetaldehyde <=> ethanol + NAD(+) in the intracellular. ethanol:NAD+ oxidoreductase (EC 1.1.1.1, 1.1.1.6, 1.1.1.71, 1.1.1.78), encoded by Pogu_2006 or Pogu_2670. KEGG R00754.
- H(+) + NADPH + acetaldehyde <=> ethanol + NADP(+) in the intracellular. Ethanol:NADP+ oxidoreductase (EC 1.1.1.1, 1.1.1.184, 1.1.1.191, 1.1.1.2, 1.1.1.21, 1.1.1.215, 1.1.1.263, 1.1.1.265, 1.1.1.283, 1.1.1.71, 1.1.1.72, 1.1.1.79, 1.1.1.91), encoded by Pogu_2006 or Pogu_2670. KEGG R00746.
- 2 H(+) + 2 ferrocytochrome c + acetaldehyde <=> 2 ferricytochrome c + ethanol in the intracellular. ethanol:cytochrome c oxidoreductase (EC 1.1.2.8), encoded by Pogu_2006 or Pogu_2670. KEGG R05198.
- 2 H(+) + 2 a reduced cytochrome cL + acetaldehyde <=> ethanol + 2 Cytochrome cL in the intracellular. ethanol:cytochrome c oxidoreductase (EC 1.1.2.7), encoded by Pogu_2006 or Pogu_2670. KEGG R09127.
- CO(2) + ADP + phosphoenolpyruvate <=> ATP + oxaloacetate in the intracellular. ATP:oxaloacetate carboxy-lyase (transphosphorylating;phosphoenolpyruvate-forming) (EC 4.1.1.49), encoded by Pogu_1318. KEGG R00341.
- H(+) + oxaloacetate + GTP <=> CO(2) + GDP(2-) + phosphoenolpyruvate in the intracellular. GTP:oxaloacetate carboxy-lyase (adding GTP;phosphoenolpyruvate-forming) (EC 4.1.1.32), encoded by Pogu_1318. KEGG R00431.
- H(+) + CO(2) + phosphoenolpyruvate + IDP <=> ITP(3-) + oxaloacetate in the intracellular. ITP:oxaloacetate carboxy-lyase (adding ITP; phosphoenolpyruvate-forming) (EC 4.1.1.32, 4.1.1.49), encoded by Pogu_1318. KEGG R00726.
- pyruvate + ATP <=> H(+) + ADP + phosphoenolpyruvate in the intracellular. ATP:pyruvate 2-O-phosphotransferase (EC 2.7.1.40), encoded by Pogu_2427 or Pogu_1703 or Pogu_0746 or Pogu_1793 or Pogu_1794. KEGG R00200.
- H2O + D-fructofuranose 1,6-bisphosphate(4-) <=> beta-D-fructofuranose 6-phosphate(2-) + phosphate in the intracellular. D-Fructose-1,6-bisphosphate 1-phosphohydrolase (EC 3.1.3.11), encoded by Pogu_2343. KEGG R00762, R04780.
- beta-D-fructofuranose 6-phosphate(2-) <=> alpha-D-glucose 6-phosphate(2-) in the intracellular. alpha-D-Glucose 6-phosphate ketol-isomerase (EC 5.3.1.9), encoded by Pogu_2757. KEGG R02740.
- alpha-D-glucose 6-phosphate(2-) <=> beta-D-glucose 6-phosphate(2-) in the intracellular. alpha-D-Glucose 6-phosphate ketol-isomerase (EC 5.1.3.15, 5.3.1.9), encoded by Pogu_2757. KEGG R02739.
- beta-D-fructofuranose 6-phosphate(2-) <=> beta-D-glucose 6-phosphate(2-) in the intracellular. D-glucose-6-phosphate aldose-ketose-isomerase (EC 5.3.1.9), encoded by Pogu_2757. KEGG R00771, R03321.
- H(+) + beta-D-glucose 6-phosphate(2-) + ADP <=> beta-D-glucose + ATP in the intracellular. ATP:beta-D-glucose 6-phosphotransferase (EC 2.7.1.1, 2.7.1.2), encoded by Pogu_0258. KEGG R01600.
- beta-D-glucose + an oligophosphate <=> an oligophosphate + beta-D-glucose 6-phosphate(2-) in the intracellular. Polyphosphate:D-glucose 6-phosphotransferase (EC 2.7.1.63), encoded by Pogu_0258. KEGG R02187.
- an oligophosphate + alpha-D-glucose <=> an oligophosphate + alpha-D-glucose 6-phosphate(2-) in the intracellular. Polyphosphate:D-glucose 6-phosphotransferase (EC 2.7.1.63), encoded by Pogu_0258. KEGG R02189.
- H(+) + alpha-D-glucose 6-phosphate(2-) + ADP <=> ATP + alpha-D-glucose in the intracellular. ATP:alpha-D-glucose 6-phosphotransferase (EC 2.7.1.1, 2.7.1.2), encoded by Pogu_0258. KEGG R01786.
- H2O + alpha-D-glucose 6-phosphate(2-) <=> phosphate + alpha-D-glucose in the intracellular. alpha-D-Glucose 6-phosphate phosphohydrolase (EC 3.1.3.9), encoded by Pogu_0258. KEGG R01788.
- H(+) + AMP + alpha-D-glucose 6-phosphate(2-) <=> ADP + alpha-D-glucose in the intracellular. ADP:D-glucose 6-phosphotransferase (EC 2.7.1.147), encoded by Pogu_0258. KEGG R09085.
- H(+) + AMP + beta-D-glucose 6-phosphate(2-) <=> beta-D-glucose + ADP in the intracellular. ADP:D-glucose 6-phosphotransferase (EC 2.7.1.147), encoded by Pogu_0258. KEGG R09086.
- H(+) + D-fructofuranose 1,6-bisphosphate(4-) + ADP <=> ATP + beta-D-fructofuranose 6-phosphate(2-) in the intracellular. ATP:D-fructose-6-phosphate 1-phosphotransferase (EC 2.7.1.11), encoded by Pogu_2343. KEGG R00756, R04779.
- H(+) + AMP + D-fructofuranose 1,6-bisphosphate(4-) <=> ADP + beta-D-fructofuranose 6-phosphate(2-) in the intracellular. ADP:D-fructose-6-phosphate 1-phosphotransferase (EC 2.7.1.146), encoded by Pogu_2343. KEGG R05805, R09084.
- diphosphate(3-) + AMP + acetyl-CoA(4-) <=> CoA + acetate + ATP in the intracellular. Acetate:CoA ligase (AMP-forming) (EC 6.2.1.1), encoded by Pogu_0827 or Pogu_1406 or Pogu_1993. KEGG R00235.
- CoA + acetate + ATP <=> acetyl-CoA(4-) + ADP + phosphate in the intracellular. Acetate:CoA ligase (ADP-forming) (EC 6.2.1.13), encoded by Pogu_0827 or Pogu_1406 or Pogu_1993. KEGG R00229.

Genes: Pogu_2343, Pogu_2006, Pogu_2670, Pogu_1066, Pogu_0410, Pogu_0411, Pogu_2595, Pogu_1068, Pogu_1069, Pogu_0426, Pogu_0427, Pogu_0428, Pogu_0429, Pogu_2284, Pogu_2285, Pogu_2286, Pogu_2287, Pogu_2427, Pogu_1703, Pogu_0746, Pogu_1793, Pogu_1794, Pogu_2434, Pogu_0674, Pogu_1730, Pogu_2757, Pogu_0258, Pogu_0972, Pogu_0973, Pogu_2345, Pogu_2346, Pogu_1599, Pogu_1600, Pogu_2290, Pogu_0032, Pogu_0250, Pogu_1085, Pogu_2583, Pogu_0827, Pogu_1406, Pogu_1993, Pogu_1318